Pathway: Pentose and glucuronate interconversions - Alligator sinensis (Chinese alligator)
KEGG pathway asn00040
Organism: Alligator sinensis (Chinese alligator) (Eukaryotes > Animals > Reptiles > Crocodylia)
The steps and any description are KEGG's general ones. This genome's genes are matched to them by orthology.
Class: Metabolism > Carbohydrate metabolism

[Glucuronate pathway (uronate pathway) (module M00014, complete in this genome)]
(1) UDP-glucose <=> UDP-glucuronate. UDP-glucose + H2O + 2 NAD+ <=> UDP-glucuronate + 2 NADH + 2 H+ (R00286, EC 1.1.1.22). Catalysed by UDPglucose 6-dehydrogenase: UGDH (102368888).
(2) UDP-glucuronate <=> beta-D-Glucuronoside. UDP-glucuronate + ROH <=> UDP + beta-D-Glucuronoside (R01383, EC 2.4.1.17). Catalysed by glucuronosyltransferase: 102375964, 102383435, 106721970.
(3) beta-D-Glucuronoside => D-Glucuronate. H2O + beta-D-Glucuronoside <=> D-Glucuronate + Alcohol (R01478, EC 3.2.1.31). Catalysed by beta-glucuronidase: GUSB (102373260); klotho: KL (102382884).
(4) D-Glucuronate <=> L-Gulonate. L-Gulonate + NADP+ <=> D-Glucuronate + NADPH + H+ (R01481, EC 1.1.1.2). Catalysed by alcohol dehydrogenase (NADP+): AKR1A1 (102381941).
(5) L-Gulonate <=> 3-Dehydro-L-gulonate. L-Gulonate + NAD+ <=> 3-Dehydro-L-gulonate + NADH + H+ (R02640, EC 1.1.1.45). Catalysed by L-gulonate 3-dehydrogenase: CRYL1 (102385817).
(6) 3-Dehydro-L-gulonate <=> L-Xylulose. Reaction R01905. No gene is listed for this step.
(7) L-Xylulose <=> Xylitol. Xylitol + NADP+ <=> L-Xylulose + NADPH + H+ (R01904, EC 1.1.1.10). Catalysed by L-xylulose reductase: DCXR (102386149).
(8) Xylitol <=> D-Xylulose. Xylitol + NAD+ <=> D-Xylulose + NADH + H+ (R01896, EC 1.1.1.14). Catalysed by L-iditol 2-dehydrogenase: SORD (102385752).
(9) D-Xylulose <=> D-Xylulose 5-phosphate. ATP + D-Xylulose <=> ADP + D-Xylulose 5-phosphate (R01639, EC 2.7.1.17). Catalysed by xylulokinase: XYLB (102376778).

[Further reactions]
* D-Glucose 1-phosphate => UDP-glucose. UTP + D-Glucose 1-phosphate <=> Diphosphate + UDP-glucose (R00289, EC 2.7.7.9). Catalysed by UTP--glucose-1-phosphate uridylyltransferase: UGP2 (102372862).
* Xylitol <=> D-Xylose. Xylitol + NADP+ <=> D-Xylose + NADPH + H+ (R01431, EC 1.1.1.21). Catalysed by aldehyde reductase: 102372371, 102373549.
* D-Xylose => D-Xylonolactone. D-Xylose + NADP+ <=> D-Xylonolactone + NADPH + H+ (R01430, EC 1.1.1.179). Catalysed by dihydrodiol dehydrogenase / D-xylose 1-dehydrogenase (NADP): DHDH (102376323).
* D-Ribulose 5-phosphate <=> D-Xylulose 5-phosphate (R01529, EC 5.1.3.1). Catalysed by ribulose-phosphate 3-epimerase: RPE (102386920).
* D-Ribulose <=> D-Ribulose 5-phosphate. ATP + D-Ribulose <=> ADP + D-Ribulose 5-phosphate (R01526, EC 2.7.1.47). Catalysed by D-ribulokinase: FGGY (102370999).
* L-Arabitol <=> L-Arabinose. L-Arabitol + NAD+ <=> L-Arabinose + NADH + H+ (R01758, EC 1.1.1.21). Catalysed by aldehyde reductase: 102372371, 102373549.
* L-Arabitol <=> L-Arabinose. L-Arabitol + NADP+ <=> L-Arabinose + NADPH + H+ (R01759, EC 1.1.1.21). Catalysed by aldehyde reductase: 102372371, 102373549.
* D-Ribitol 5-phosphate <=> CDP-ribitol. CTP + D-Ribitol 5-phosphate <=> Diphosphate + CDP-ribitol (R02921, EC 2.7.7.40). Catalysed by D-ribitol-5-phosphate cytidylyltransferase: CRPPA (102378278).

[Modules complete in this genome]
* Ascorbate biosynthesis, animals, glucose-1P => ascorbate (M00129)
* Glucuronate pathway (uronate pathway) (M00014)
